UMP biosynthesis via salvage pathway in Triticum aestivum

Class: Pyrimidine metabolism. Proteins placed by automatic annotation (unreviewed entries).

Sub-pathway: UMP from uridine
Step 1 of 1: uridine/cytidine kinase (EC 2.7.1.48). Genes: LOC123086638 (A0A3B6HUX5), LOC123091341 (A0A3B6ILT9), LOC123104303 (A0A3B6KL22), LOC123112559 (A0A3B6LPK1), LOC123122058 (A0A3B6MU50), LOC123151749 (A0A3B6REU6), LOC123166086 (A0A3B6TE51)
  uridine + ATP = UMP + ADP + H(+) [RHEA:16825]
  cytidine + ATP = CMP + ADP + H(+) [RHEA:24674]
Step 1 of 1: uridine/cytidine kinase (EC 2.7.1.48). Genes: LOC123096314 (A0A3B6JEH4), LOC123122058 (A0A3B6MUN7), LOC123157184 (A0A3B6SJ27)
  cytidine + ATP = CMP + ADP + H(+) [RHEA:24674]
  uridine + ATP = UMP + ADP + H(+) [RHEA:16825]

Not placed at a step:
Other members. Genes: LOC123058690 (A0A3B5Y3H8), LOC123135740 (A0A3B5YZS1), LOC123182225 (A0A3B5ZWS9), LOC123151749 (A0A3B6RE97), LOC123157184 (A0A3B6SI57), LOC123166086 (A0A3B6TIU8)
